# Cell wall organisation > hemicellulose > heteromannan > modification and degradation > mannan O-acetyltransferase (MOAT)

Organism: Zea mays
Source: MapMan bin assignment (PLAZA 5.0)

Genes assigned to this bin (2):
- LOC100192464 (uncharacterized LOC100192464)
- LOC100272604 (putative DUF231 domain containing family protein)

Identifier: 21.2.3.2.1
Parent bin: Cell wall organisation > hemicellulose > heteromannan > modification and degradation
